Organism: Cryptococcus amylolentus CBS 6039. Proteins placed by automatic annotation (unreviewed entries).

Other members. Genes: L202_02101 (A0A1E3HZK5)

Pathway: glycerol degradation via glycerol kinase pathway (polyol metabolism) in Cryptococcus amylolentus CBS 6039.
